Porphyrin metabolism - Corynebacterium genitalium
KEGG pathway cgp00860
Organism: Corynebacterium genitalium (Prokaryotes > Bacteria > Actinomycetota > Corynebacterium)
Derived from the reference map by orthology, which does not show that the pathway is active here.
Class: Metabolism > Metabolism of cofactors and vitamins

[Heme biosynthesis, bacteria, glutamyl-tRNA => coproporphyrin III => heme (module M00926, complete in this genome)]
Step 1: L-Glutamyl-tRNA(Glu) => (S)-4-Amino-5-oxopentanoate. L-Glutamyl-tRNA(Glu) + NADPH + H+ <=> (S)-4-Amino-5-oxopentanoate + tRNA(Glu) + NADP+ (R04109, EC 1.2.1.70). Catalysed by glutamyl-tRNA reductase: KBP53_01275.
Step 2: (S)-4-Amino-5-oxopentanoate => 5-Aminolevulinate. 5-Aminolevulinate <=> (S)-4-Amino-5-oxopentanoate (R02272, EC 5.4.3.8). Catalysed by glutamate-1-semialdehyde 2,1-aminomutase: hemL (KBP53_01360).
Step 3: 5-Aminolevulinate => Porphobilinogen. 2 5-Aminolevulinate <=> Porphobilinogen + 2 H2O (R00036, EC 4.2.1.24). Catalysed by porphobilinogen synthase: hemB (KBP53_01290).
Step 4: Porphobilinogen => Hydroxymethylbilane. 4 Porphobilinogen + H2O <=> Hydroxymethylbilane + 4 Ammonia (R00084, EC 2.5.1.61). Catalysed by hydroxymethylbilane synthase: hemC (KBP53_01280).
Step 5: Hydroxymethylbilane => Uroporphyrinogen III. Hydroxymethylbilane <=> Uroporphyrinogen III + H2O (R03165, EC 4.2.1.75). Catalysed by uroporphyrinogen III methyltransferase / synthase: KBP53_01285.
Step 6: Uroporphyrinogen III => Coproporphyrinogen III. Uroporphyrinogen III <=> Coproporphyrinogen III + 4 CO2 (R03197, EC 4.1.1.37). Catalysed by uroporphyrinogen decarboxylase: hemE (KBP53_01310).
Step 7: Coproporphyrinogen III => Coproporphyrin III. Coproporphyrinogen III + 3 Oxygen <=> Coproporphyrin III + 3 Hydrogen peroxide (R04178, EC 1.3.3.15). Catalysed by protoporphyrinogen/coproporphyrinogen III oxidase: KBP53_01315.
Step 8: Coproporphyrin III => Fe-coproporphyrin III. Fe-coproporphyrin III + 2 H+ <=> Coproporphyrin III + Fe2+ (R11329, EC 4.99.1.9). Catalysed by protoporphyrin/coproporphyrin ferrochelatase: KBP53_06115.
Step 9: Fe-coproporphyrin III => Heme. Fe-coproporphyrin III + 2 Hydrogen peroxide <=> Heme + 2 CO2 + 4 H2O (R11522, EC 1.3.98.5). Catalysed by hydrogen peroxide-dependent heme synthase: KBP53_06775.

[Heme biosynthesis, plants and bacteria, glutamate => heme (module M00121, partly present)]
Step 1: L-Glutamate => L-Glutamyl-tRNA(Glu). tRNA(Glu) + L-Glutamate + ATP <=> L-Glutamyl-tRNA(Glu) + Diphosphate + AMP (R05578, EC 6.1.1.17). Catalysed by glutamyl-tRNA synthetase: gluQRS (KBP53_00665), gltX (KBP53_05255).
Step 2: L-Glutamyl-tRNA(Glu) => (S)-4-Amino-5-oxopentanoate. Reaction R04109 (KBP53_01275), as in step 1 of module M00926.
Step 3: (S)-4-Amino-5-oxopentanoate => 5-Aminolevulinate. Reaction R02272 (hemL), as in step 2 of module M00926.
Step 4: 5-Aminolevulinate => Porphobilinogen. Reaction R00036 (hemB), as in step 3 of module M00926.
Step 5: Porphobilinogen => Hydroxymethylbilane. Reaction R00084 (hemC), as in step 4 of module M00926.
Step 6: Hydroxymethylbilane => Uroporphyrinogen III. Reaction R03165 (KBP53_01285), as in step 5 of module M00926.
Step 7: Uroporphyrinogen III => Coproporphyrinogen III. Reaction R03197 (hemE), as in step 6 of module M00926.
Step 8: Coproporphyrinogen III => Protoporphyrinogen IX. Reaction R03220 or R06895. No gene is listed for this step.
Step 9: Protoporphyrinogen IX => Protoporphyrin. Protoporphyrinogen IX + 3 Oxygen <=> Protoporphyrin + 3 Hydrogen peroxide (R03222, EC 1.3.3.4). Catalysed by protoporphyrinogen/coproporphyrinogen III oxidase: KBP53_01315.
Step 10: Protoporphyrin => Heme. Protoporphyrin + Fe2+ <=> Heme + 2 H+ (R00310, EC 4.98.1.1). Catalysed by protoporphyrin/coproporphyrin ferrochelatase: KBP53_06115.

[Further reactions]
- Uroporphyrinogen III => Precorrin 2. 2 S-Adenosyl-L-methionine + Uroporphyrinogen III <=> 2 S-Adenosyl-L-homocysteine + Precorrin 2 (R03194, EC 2.1.1.107). Catalysed by uroporphyrin-III C-methyltransferase: cobA (KBP53_07215); uroporphyrinogen III methyltransferase / synthase: KBP53_01285.
- Dimethylbenzimidazole => N1-(5-Phospho-alpha-D-ribosyl)-5,6-dimethylbenzimidazole. Nicotinate D-ribonucleotide + Dimethylbenzimidazole <=> Nicotinate + N1-(5-Phospho-alpha-D-ribosyl)-5,6-dimethylbenzimidazole + H+ (R04148, EC 2.4.2.21). Catalysed by nicotinate-nucleotide--dimethylbenzimidazole phosphoribosyltransferase: KBP53_08000.
- N1-(5-Phospho-alpha-D-ribosyl)-5,6-dimethylbenzimidazole => alpha-Ribazole. N1-(5-Phospho-alpha-D-ribosyl)-5,6-dimethylbenzimidazole + H2O <=> alpha-Ribazole + Orthophosphate (R04594, EC 3.1.3.73). Catalysed by ribonuclease H / adenosylcobalamin/alpha-ribazole phosphatase: KBP53_08180.
- Glycine => 5-Aminolevulinate. Succinyl-CoA + Glycine <=> 5-Aminolevulinate + CoA + CO2 (R00830, EC 2.3.1.37). Catalysed by 5-aminolevulinate synthase: hemA (KBP53_07490).
- Uroporphyrinogen I => Coproporphyrinogen I. Uroporphyrinogen I <=> Coproporphyrinogen I + 4 CO2 (R04972, EC 4.1.1.37). Catalysed by uroporphyrinogen decarboxylase: hemE.
- Protoporphyrin => Magnesium protoporphyrin. ATP + Protoporphyrin + Magnesium cation + H2O <=> ADP + Orthophosphate + Magnesium protoporphyrin + 2 H+ (R03877, EC 6.6.1.1). Catalysed by magnesium chelatase subunit I: KBP53_04335.
- Fe2+ => Fe3+. Oxygen + 4 Fe2+ + 4 H+ <=> 4 Fe3+ + 2 H2O (R00078, EC 1.16.3.1). Catalysed by multicopper oxidase: KBP53_00285.
- Heme => Heme O. Heme + H2O + trans,trans-Farnesyl diphosphate <=> Heme O + Diphosphate (R07411, EC 2.5.1.141). Catalysed by heme o synthase: KBP53_06240.
- Heme O => Heme A. Heme O + H2O + 2 Acceptor <=> Heme A + 2 Reduced acceptor (R07412, EC 1.17.99.9). Catalysed by heme a synthase: KBP53_06230.

[Other genes on the map]
- KBP53_10320

[Modules complete in this genome]
- Heme biosynthesis, bacteria, glutamyl-tRNA => coproporphyrin III => heme (M00926)
